Organism: Tripterygium wilfordii
Source: MapMan bin assignment (PLAZA 5.0)

Genes assigned to this bin (6):
TWI60G0643, TWI23G0896, TWI79G0386, TWI14G0187, TWI81G1076, TWI31G0176

MapMan bin: Solute transport > carrier-mediated transport > DMT superfamily > NST-TPT group > nucleotide sugar transporter (UTR1/5)
Identifier: 24.2.1.1.5
Parent bin: Solute transport > carrier-mediated transport > DMT superfamily > NST-TPT group
